Organism: Erythrobacter litoralis HTCC2594, genome GCF_000013005.1 (Alphaproteobacteria); 4 of 12 orthologous groups of one pathway present.

- MenH, 2-succinyl-6-hydroxy-2,4-cyclohexadiene-1-carboxylate synthase (COG0596; EC 4.2.99.20): EL2594_RS02335 (WP_011413442.1, 323 aa), EL2594_RS02575 (WP_011413490.1, 303 aa), EL2594_RS02845 (WP_011413544.1, 292 aa), EL2594_RS03425 (WP_011413663.1, 302 aa), EL2594_RS05425 (WP_011414024.1, 373 aa), EL2594_RS06435 (WP_011414227.1, 325 aa), EL2594_RS07215 (WP_011414385.1, 270 aa), EL2594_RS07225 (WP_155806009.1, 302 aa), EL2594_RS07335 (WP_233994238.1, 253 aa), EL2594_RS07355 (WP_011414413.1, 289 aa), EL2594_RS10890 (WP_011415131.1, 291 aa), EL2594_RS11465 (WP_011415244.1, 296 aa), EL2594_RS12195 (WP_011415394.1, 243 aa), EL2594_RS14655 (WP_233457435.1, 266 aa), EL2594_RS14735 (WP_011415902.1, 323 aa)
  5-enolpyruvoyl-6-hydroxy-2-succinyl-cyclohex-3-ene-1-carboxylate = (1R,6R)-6-hydroxy-2-succinyl-cyclohexa-2,4-diene-1-carboxylate + pyruvate
- MenE/FadK, O-succinylbenzoic acid-CoA ligase (COG0318; EC 6.2.1.26): EL2594_RS00335 (WP_081432335.1, 561 aa), EL2594_RS00465 (WP_011413059.1, 539 aa), EL2594_RS00965 (WP_011413163.1, 514 aa), EL2594_RS01975 (WP_011413368.1, 541 aa), EL2594_RS06795 (WP_011414302.1, 508 aa), EL2594_RS06900 (WP_011414323.1, 532 aa), EL2594_RS10565 (WP_026108915.1, 514 aa), EL2594_RS10955 (WP_011415144.1, 577 aa), EL2594_RS11530 (WP_011415259.1, 512 aa), EL2594_RS11630 (WP_011415279.1, 563 aa), EL2594_RS12125 (WP_011415379.1, 512 aa), EL2594_RS12375 (WP_011415432.1, 512 aa), EL2594_RS12995 (WP_011415556.1, 567 aa), EL2594_RS14725 (WP_011415900.1, 536 aa)
  2-succinylbenzoate + ATP + CoA = 2-succinylbenzoyl-CoA + AMP + diphosphate
- FadM, 1,4-dihydroxy-2-naphthoyl-CoA hydrolase (COG0824; EC 3.1.2.28): EL2594_RS03280 (WP_011413631.1, 137 aa), EL2594_RS09405 (WP_011414827.1, 156 aa), EL2594_RS11695 (WP_011415292.1, 137 aa), EL2594_RS13555 (WP_011415668.1, 145 aa)
  1,4-dihydroxy-2-naphthoyl-CoA + H2O = 1,4-dihydroxy-2-naphthoate + CoA + H(+)
- MtnN, Futalosine hydrolase (COG0775; EC 3.2.2.26): EL2594_RS07295 (WP_011414401.1, 479 aa)
  futalosine + H2O = dehypoxanthine futalosine + hypoxanthine
Not found in this genome: MenF (COG1169), MenD (COG1165), MenC (COG1441), MenB (COG0447), MenA (COG1575), MqnA (COG1427), Add (COG1816), MqnD (COG2107)

Pathway or system: Menaquinone biosynthesis.
